Organism: Candida viswanathii. Proteins placed by automatic annotation (unreviewed entries).

Sub-pathway: ergosterol from zymosterol
Step 1 of 5: sterol 24-C-methyltransferase (EC 2.1.1.41). Genes: ERG6_1 (Cantr_06285, A0A367XUN8), ERG6_0 (Cantr_00212, A0A367YG39)
  zymosterol + S-adenosyl-L-methionine = fecosterol + S-adenosyl-L-homocysteine + H(+) [RHEA:21128]

Not placed at a step:
Other members. Genes: ERG2_0 (Cantr_04969, A0A367XRT9), ERG2_1 (Cantr_08679, A0A367Y4G6), ERG2_2 (Cantr_09623, A0A367YBA8), ERG2_3 (Cantr_10777, A0A367YDB1)

Pathway: ergosterol biosynthesis (steroid metabolism) in Candida viswanathii.
